Lipids in Ferrimicrobium acidiphilum DSM 19497
Subsystem of EMBL GEMs Ferrimicrobium acidiphilum DSM 19497, a genome-scale metabolic model of Ferrimicrobium acidiphilum DSM 19497. It holds 6 reactions and 5 genes.
The model file names no subsystems; reactions are grouped by the subsystem or pathway that their identifiers have in BiGG, VMH, KEGG or MetaCyc, so a group may be only a fragment of its pathway.

1. Acetyl CoA C acyltransferase  decanoyl CoA (ACACT5r_1), EC 2.3.1.16
   Acetyl-CoA + Decanoyl CoA <=> 3-Oxododecanoyl-CoA + Coenzyme A  (cytosol)
   Genes: FEAC_RS09810 [WP_035392000_1]

2. Acetyl CoA C acyltransferase  dodecanoyl CoA (ACACT6r_1)
   Acetyl-CoA + Dodecanoyl CoA n C120CoA <=> 3-Oxotetradecanoyl-CoA + Coenzyme A  (cytosol)
   Genes: FEAC_RS09810 [WP_035392000_1]

3. Acyl CoA dehydrogenase  2 methylbutnoyl CoA (ACOAD20), EC 1.3.99.2
   O2 + 2 2-Methylbutanoyl-CoA => 2 H2O + 2 Trans-2-Methylbut-2-enoyl-CoA  (cytosol)
   Genes: FEAC_RS00440 [WP_035388111_1]

4. Acyl CoA dehydrogenase  decanoyl CoA (ACOAD4_1), EC 1.1.1, 1.3.99.3
   Nicotinamide adenine dinucleotide + Decanoyl CoA <=> Trans-Dec-2-enoyl-CoA + H+ + Nicotinamide adenine dinucleotide - reduced  (cytosol)
   Genes: FEAC_RS02810 [WP_035388529_1]

5. Acyl CoA dehydrogenase  dodecanoyl CoA (ACOAD5_1)
   Nicotinamide adenine dinucleotide + Dodecanoyl CoA n C120CoA <=> H+ + Nicotinamide adenine dinucleotide - reduced + Trans Dodec 2 enoyl CoA  (cytosol)
   Genes: FEAC_RS02810 [WP_035388529_1]

6. B-ketoacyl synthetase (n-C14:0) (KAS2), EC 2.3.1.41
   Acetyl-CoA + 17 H+ + 6 Malonyl-CoA + 12 Nicotinamide adenine dinucleotide phosphate - reduced => 6 CO2 + 7 Coenzyme A + 5 H2O + 12 Nicotinamide adenine dinucleotide phosphate + Tetradecanoate (n-C14:0)  (cytosol)
   Genes: FEAC_RS10880 [WP_035390228_1] and FEAC_RS10895 [WP_052566261_1]